L-histidine biosynthesis in Thermanaeromonas toyohensis ToBE

Class: Amino-acid biosynthesis. Proteins placed by automatic annotation (unreviewed entries).

Sub-pathway: L-histidine from 5-phospho-alpha-D-ribose 1-diphosphate
Step 1 of 9: ATP phosphoribosyltransferase (EC 2.4.2.17). Genes: hisG (SAMN00808754_3105, A0A1W1W2W0)
  1-(5-phospho-beta-D-ribosyl)-ATP + diphosphate = 5-phospho-alpha-D-ribose 1-diphosphate + ATP [RHEA:18473]
Step 3 of 9: phosphoribosyl-AMP cyclohydrolase (EC 3.5.4.19); phosphoribosyl-ATP diphosphatase (EC 3.6.1.31). Genes: hisI (SAMN00808754_3099, A0A1W1W2F4)
  1-(5-phospho-beta-D-ribosyl)-5'-AMP + H2O = 1-(5-phospho-beta-D-ribosyl)-5-[(5-phospho-beta-D-ribosylamino)methylideneamino]imidazole-4-carboxamide [RHEA:20049]
  1-(5-phospho-beta-D-ribosyl)-ATP + H2O = 1-(5-phospho-beta-D-ribosyl)-5'-AMP + diphosphate + H(+) [RHEA:22828]
Step 4 of 9: 1-(5-phosphoribosyl)-5-[(5-phosphoribosylamino)methylideneamino]imidazole-4-carboxamide isomerase (EC 5.3.1.16). Genes: hisA (SAMN00808754_3101, A0A1W1W2F8)
  1-(5-phospho-beta-D-ribosyl)-5-[(5-phospho-beta-D-ribosylamino)methylideneamino]imidazole-4-carboxamide = 5-[(5-phospho-1-deoxy-D-ribulos-1-ylimino)methylamino]-1-(5-phospho-beta-D-ribosyl)imidazole-4-carboxamide [RHEA:15469]
Step 5 of 9: imidazole glycerol-phosphate synthase (EC 4.3.2.10). Genes: hisF (SAMN00808754_3100, A0A1W1W2S5)
  5-[(5-phospho-1-deoxy-D-ribulos-1-ylimino)methylamino]-1-(5-phospho-beta-D-ribosyl)imidazole-4-carboxamide + L-glutamine = D-erythro-1-(imidazol-4-yl)glycerol 3-phosphate + 5-amino-1-(5-phospho-beta-D-ribosyl)imidazole-4-carboxamide + L-glutamate + H(+) [RHEA:24793]
Step 5 of 9: imidazole glycerol-phosphate synthase (EC 4.3.2.10); glutaminase (EC 3.5.1.2). Genes: hisH (SAMN00808754_3102, A0A1W1W2G5)
  5-[(5-phospho-1-deoxy-D-ribulos-1-ylimino)methylamino]-1-(5-phospho-beta-D-ribosyl)imidazole-4-carboxamide + L-glutamine = D-erythro-1-(imidazol-4-yl)glycerol 3-phosphate + 5-amino-1-(5-phospho-beta-D-ribosyl)imidazole-4-carboxamide + L-glutamate + H(+) [RHEA:24793]
  L-glutamine + H2O = L-glutamate + NH4(+) [RHEA:15889]
Step 6 of 9: imidazoleglycerol-phosphate dehydratase (EC 4.2.1.19). Genes: hisB (SAMN00808754_3103, A0A1W1W2H5)
  D-erythro-1-(imidazol-4-yl)glycerol 3-phosphate = 3-(imidazol-4-yl)-2-oxopropyl phosphate + H2O [RHEA:11040]
Step 7 of 9: histidinol-phosphate transaminase (EC 2.6.1.9). Genes: hisC (SAMN00808754_0660, A0A1W1VGR1)
  L-histidinol phosphate + 2-oxoglutarate = 3-(imidazol-4-yl)-2-oxopropyl phosphate + L-glutamate [RHEA:23744]
Step 8 of 9: histidinol-phosphatase (EC 3.1.3.15). Genes: SAMN00808754_0990 (A0A1W1VLW8)
  L-histidinol phosphate + H2O = L-histidinol + phosphate [RHEA:14465]
Step 9 of 9: histidinol dehydrogenase (EC 1.1.1.23). Genes: hisD (SAMN00808754_3104, A0A1W1W2F9)
  L-histidinol + 2 NAD(+) + H2O = L-histidine + 2 NADH + 3 H(+) [RHEA:20641]

Not placed at a step:
Other members. Genes: hisZ (SAMN00808754_3106, A0A1W1W347)
